L-leucine biosynthesis in Leucobacter komagatae

Class: Amino-acid biosynthesis. Proteins placed by automatic annotation (unreviewed entries).

Sub-pathway: L-leucine from 3-methyl-2-oxobutanoate
Step 1 of 4: 2-isopropylmalate synthase (EC 2.3.3.13). Genes: leuA (SD72_11335, A0A0D0HWS8), leuA (SD72_03445, A0A0D0I0J0), leuA (FB468_3326, A0A542XY92), leuA (FB468_0687, A0A542Y3M8)
  3-methyl-2-oxobutanoate + acetyl-CoA + H2O = (2S)-2-isopropylmalate + CoA + H(+) [RHEA:21524]
Step 2 of 4: 3-isopropylmalate dehydratase (EC 4.2.1.33). Genes: leuC (SD72_08320, A0A0D0H617), leuD (SD72_08325, A0A0D0HYC1), leuD (FB468_0857, A0A542Y451), leuC (FB468_0858, A0A542Y458)
  (2R,3S)-3-isopropylmalate = (2S)-2-isopropylmalate [RHEA:32287]
Step 4 of 4: branched-chain-amino-acid transaminase (EC 2.6.1.42). Genes: FB468_0204 (A0A542Y2B4)
  L-valine + 2-oxoglutarate = 3-methyl-2-oxobutanoate + L-glutamate [RHEA:24813]
  L-leucine + 2-oxoglutarate = 4-methyl-2-oxopentanoate + L-glutamate [RHEA:18321]
  L-isoleucine + 2-oxoglutarate = (S)-3-methyl-2-oxopentanoate + L-glutamate [RHEA:24801]
Step 4 of 4: branched-chain-amino-acid transaminase (EC 2.6.1.42). Genes: SD72_04270 (A0A0D0IU87)
  L-valine + 2-oxoglutarate = 3-methyl-2-oxobutanoate + L-glutamate [RHEA:24813]
  L-isoleucine + 2-oxoglutarate = (S)-3-methyl-2-oxopentanoate + L-glutamate [RHEA:24801]
  L-leucine + 2-oxoglutarate = 4-methyl-2-oxopentanoate + L-glutamate [RHEA:18321]
